salidroside biosynthesis

Organism: Camptotheca acuminata
Source: CacuminataCyc enzyme list, placed on PMN pathways by enzyme name (computationally predicted pathway/genome database)

Identifier: PWY-6802
Pathway class: Secondary Metabolite Biosynthesis
Evidence in the reference record: computational

Summary (from the reference record of this pathway):
salidroside is an important pharmaceutical compound isolated from Rhodiola species. These species are mainly found in alpine regions of Asia and Scandinavia. salidroside is an adaptogen with medicinal properties such as anti-fatigue, anti-senescence and anti-radiation effects. Natural habitats are limiting for its continuous supply and the cultivation of this plant requires 4-5 years, therefore, alternate ways to produce salidroside have been explored using in vitro studies. salidroside is a phenylethanoid glycoside and is derived from phenylalanine or L-tyrosine. Over expression of PAL gene did not increase salidroside production as shown in this study [PMID 18426479]. salidroside production, using Rhodiola sachalinensis hairy roots induced by Agrobacterium rhizogenes gave promising yields. The optimal concentration of the precursors; tyrosol, phenylalanine and L-tyrosine along with elicitor concentration was established in this study [PMID 17329834]. salidroside is mainly found in the roots. The glycosylation of tyrosol is the final step of the biosynthesis of salidroside, the glycosyltransferases responsible for salidroside biosynthesis have been isolated [PMID 21497865] and [PMID 17333022]. The biosynthesis of tyrosol was worked out latter; its precursor was thought to be tyramine, which is synthesized from L-tyrosine. The isolation and over expression of a tyrosine decarboxylase resulted in the increase in tyrosol and salidroside production, indicating its role in the biosynthesis of salidroside [PMID 21538102]. Further, in this study [PMID 15227984] it has been shown that red light promotes salidroside production but decreases the plant biomass.

Steps:
1. L-tyrosine + H+ => tyramine + CO2 (EC 4.1.1.28, 4.1.1.25; TYROSINE-DECARBOXYLASE-RXN)
   enzyme: tyrosine decarboxylase, encoded by CACGENE13700, CACGENE13704, CACGENE13705, CACGENE03380
2. tyramine + dioxygen + H2O => (4-hydroxyphenyl)acetaldehyde + ammonium + hydrogen peroxide (EC 1.4.3.4; RXN-5821)
   no enzyme is linked to this step in the database
3. H+ + (4-hydroxyphenyl)acetaldehyde + NADH => 4-tyrosol + NAD+ (EC 1.1.1.1; RXN3O-4113)
   no enzyme is linked to this step in the database
4. 4-tyrosol + UDP-α-D-glucose => salidroside + UDP + H+ (RXN-12370)
   enzyme: tyrosol UDP-glucosyltransferase, encoded by CACGENE04105

Genes (5): CACGENE13700, CACGENE13704, CACGENE13705, CACGENE03380, CACGENE04105
